# Phenylalanine metabolism - Desertifilum tharense
KEGG pathway dtb00360
Organism: Desertifilum tharense (Prokaryotes > Bacteria > Cyanobacteriota > Desertifilum)
Genes are placed on KEGG's reference pathway by orthology. The organism may not use every step.
Only part of this genome's gene assignments is listed here.
Class: Metabolism > Amino acid metabolism

## Reactions
  Phenylpyruvate <=> 2-Hydroxy-3-phenylpropenoate (R01378, EC 5.3.2.1). Catalysed by phenylpyruvate tautomerase: BH720_020735.
